L-isoleucine biosynthesis in Streptomyces netropsis

Class: Amino-acid biosynthesis. Proteins placed by automatic annotation (unreviewed entries).

Sub-pathway: 2-oxobutanoate from pyruvate
Step 1 of 3: (R)-citramalate synthase (EC 2.3.3.21). Genes: FHS38_001599 (A0A7W7L8E9)
  pyruvate + acetyl-CoA + H2O = (3R)-citramalate + CoA + H(+) [RHEA:19045]

Sub-pathway: L-isoleucine from 2-oxobutanoate
Step 1 of 4: acetolactate synthase (EC 2.2.1.6). Genes: FHS38_001617 (A0A445NFE2), FHS38_001618 (A0A7W7PD28)
  2 pyruvate + H(+) = (2S)-2-acetolactate + CO2 [RHEA:25249]
Step 2 of 4: ketol-acid reductoisomerase (NADP(+)) (EC 1.1.1.86); ketol-acid reductoisomerase [NAD(P)(+)] (EC 1.1.1.383). Genes: ilvC (FHS38_001616, A0A7W7PDF8)
  (2R)-2,3-dihydroxy-3-methylbutanoate + NADP(+) = (2S)-2-acetolactate + NADPH + H(+) [RHEA:22068]
  (2R,3R)-2,3-dihydroxy-3-methylpentanoate + NADP(+) = (S)-2-ethyl-2-hydroxy-3-oxobutanoate + NADPH + H(+) [RHEA:13493]
Step 3 of 4: dihydroxy-acid dehydratase (EC 4.2.1.9). Genes: ilvD (FHS38_006329, A0A7W7LIJ0)
  (2R)-2,3-dihydroxy-3-methylbutanoate = 3-methyl-2-oxobutanoate + H2O [RHEA:24809]
  (2R,3R)-2,3-dihydroxy-3-methylpentanoate = (S)-3-methyl-2-oxopentanoate + H2O [RHEA:27694]
Step 4 of 4: branched-chain-amino-acid transaminase (EC 2.6.1.42). Genes: ilvE (FHS38_001490, A0A7W7L8D2)
  L-leucine + 2-oxoglutarate = 4-methyl-2-oxopentanoate + L-glutamate [RHEA:18321]
  L-isoleucine + 2-oxoglutarate = (S)-3-methyl-2-oxopentanoate + L-glutamate [RHEA:24801]
  L-valine + 2-oxoglutarate = 3-methyl-2-oxobutanoate + L-glutamate [RHEA:24813]
Step 4 of 4: branched-chain-amino-acid transaminase (EC 2.6.1.42). Genes: FHS38_001601 (A0A7W7PDE9)
  L-isoleucine + 2-oxoglutarate = (S)-3-methyl-2-oxopentanoate + L-glutamate [RHEA:24801]
  L-valine + 2-oxoglutarate = 3-methyl-2-oxobutanoate + L-glutamate [RHEA:24813]
  L-leucine + 2-oxoglutarate = 4-methyl-2-oxopentanoate + L-glutamate [RHEA:18321]
